Ligand: COL2A1
Organism: Equus caballus

Receptors in cell-cell communication lists:
- DDR1: listed by ConnectomeDB2025; inferred from the human pair; PMID 9659900
- DDR2: listed by ConnectomeDB2025; inferred from the human pair; PMID 15544808, 17703188, 9659900
- ITGA1: listed by ConnectomeDB2025; inferred from the human pair; PMID 16043429
- ITGA10: listed by ConnectomeDB2025; inferred from the human pair; PMID 9685391
- ITGA2: listed by ConnectomeDB2025; inferred from the human pair; PMID 10713152, 16043429, 7520045, 7688313
- ITGB1: listed by ConnectomeDB2025; inferred from the human pair; PMID 30854241, 7520045, 9685391
- OSCAR: listed by ConnectomeDB2025; inferred from the human pair; PMID 21841309